cinnamoyl-CoA biosynthesis

Organism: Zostera marina
Source: ZmarinaCyc enzyme list, placed on PMN pathways by enzyme name (computationally predicted pathway/genome database)

Steps:
1. L-phenylalanine => trans-cinnamate + ammonium (EC 4.3.1.25, 4.3.1.24; PHENYLALANINE-AMMONIA-LYASE-RXN)
   enzyme: phenylalanine ammonia-lyase, encoded by Zosma03g22300, Zosma05g29470, Zosma01g00360, Zosma06g17580, Zosma06g17630
2. trans-cinnamate + coenzyme A + ATP => (E)-cinnamoyl-CoA + AMP + diphosphate (EC 6.2.1; RXN-2001)
   enzyme: cinnamate:CoA ligase, encoded by Zosma01g24780

Genes (6): Zosma03g22300, Zosma05g29470, Zosma01g00360, Zosma06g17580, Zosma06g17630, Zosma01g24780

Identifier: PWY-6457
Synonyms: (E)-cinnamoyl-CoA biosynthesis; trans-cinnamoyl-coenzyme A biosynthesis; cinnamoyl-CoA biosynthesis
Pathway class: Aromatic Compound Biosynthesis; Cinnamate Biosynthesis
Linked pathways: salicylate -> volatile benzenoid biosynthesis I (ester formation); benzoyl-CoA -> volatile benzenoid biosynthesis I (ester formation)
Evidence in the reference record: experimental
References: PMID 12502351, 12082112, 12511484, 19896942

Summary (from the reference record of this pathway):
General Background (E)-cinnamoyl-CoA and the closely related compound, 4-coumaroyl-CoA are important precursors to a number of compound classes, including phenylpropanoids, flavonoids, and volatile benzenoids in plants and polyketides in plants and bacteria [PMID 12502351, 19258320]. Members of these classes can play many roles, for instance as defense, signaling, pigment, and aroma compounds. About This Pathway Both (E)-cinnamoyl-CoA and 4-coumaroyl-CoA are derived from trans-cinnamate produced from L-phenylalanine by the activity of a phenylalanine ammonia lysase (PAL). Their only structural difference is the presence of a hydroxyl group in the 4-position on the benzene ring. If the hydroxyl group is added directly to trans-cinnamate, then 4-coumaroyl-CoA can be made without a (E)-cinnamoyl-CoA intermediate (see phenylpropanoid biosynthesis, initial reactions and phenylpropanoid biosynthesis). However, as shown in this pathway, trans-cinnamate can be also be a direct substrate for a CoA ligase. In some cases, the (E)-cinnamoyl-CoA generated by this enzyme may be used directly in secondary metabolic pathways (e.g. benzoate biosynthesis I (CoA-dependent, β-oxidative), pinobanksin biosynthesis), however, it may also be used to produce 4-coumaroyl-CoA through a late hydroxylation (e.g. curcuminoid biosynthesis). Although PAL has been well-characterized in plants since its initial discovery in 1961 [PMID 14458851], it wasn't until much later than an enzyme believed to be responsible for catalyzing the second step in this pathway was first identified in bacteria [PMID 12502351]. In plants, the first step in this pathway is often rate limiting, for example, in the production of flavonoids. Therefore, expression levels and activity levels of PAL are often highly regulated and changes are induced by different stresses (rev. in [PMID 17612622], ex. in [PMID 16456646]).
